Pectin degradation in Bacteroides faecichinchillae

Class: Glycan metabolism. Proteins placed by automatic annotation (unreviewed entries).

Sub-pathway: 2-dehydro-3-deoxy-D-gluconate from pectin
Step 4 of 5: 5-dehydro-4-deoxy-D-glucuronate isomerase (EC 5.3.1.17). Genes: kduI (SAMN05444349_104116, A0A1M4V711), kduI (SAMN05444349_12827, A0A1M5DCB0)
  5-dehydro-4-deoxy-D-glucuronate = 3-deoxy-D-glycero-2,5-hexodiulosonate [RHEA:23896]
